Organism: Coffea canephora
Source: MapMan bin assignment (PLAZA 5.0)

Genes assigned to this bin (1):
- Cc01_g14790

MapMan bin: Photosynthesis > photophosphorylation > photosystem II > photosynthetic acclimation > regulatory phosphorylation > phosphatase (PBCP)
Identifier: 1.1.1.5.1.4
Parent bin: Photosynthesis > photophosphorylation > photosystem II > photosynthetic acclimation > regulatory phosphorylation
